Organism: Prosthecobacter gellanilyticus. Proteins placed by automatic annotation (unreviewed entries).

Sub-pathway: lipid IV(A) from (3R)-3-hydroxytetradecanoyl-[acyl-carrier-protein] and UDP-N-acetyl-alpha-D-glucosamine
Step 1 of 6: acyl-[acyl-carrier-protein]--UDP-N-acetylglucosamine O-acyltransferase (EC 2.3.1.129). Genes: lpxA (BGE01nite_23070, A0A512M8F2)
  a (3R)-hydroxyacyl-[ACP] + UDP-N-acetyl-alpha-D-glucosamine = a UDP-3-O-[(3R)-3-hydroxyacyl]-N-acetyl-alpha-D-glucosamine + holo-[ACP] [RHEA:67812]
Step 2 of 6: UDP-3-O-acyl-N-acetylglucosamine deacetylase (EC 3.5.1.108); 3-hydroxyacyl-[acyl-carrier-protein] dehydratase (EC 4.2.1.59). Genes: lpxC (BGE01nite_23080, A0A512M8F9)
  a UDP-3-O-[(3R)-3-hydroxyacyl]-N-acetyl-alpha-D-glucosamine + H2O = a UDP-3-O-[(3R)-3-hydroxyacyl]-alpha-D-glucosamine + acetate [RHEA:67816]
  a (3R)-hydroxyacyl-[ACP] = a (2E)-enoyl-[ACP] + H2O [RHEA:13097]
Step 6 of 6: tetraacyldisaccharide 4'-kinase (EC 2.7.1.130). Genes: lpxK (BGE01nite_11480, A0A512M553)
  a lipid A disaccharide + ATP = a lipid IVA + ADP + H(+) [RHEA:67840]

Pathway: lipid IV(A) biosynthesis (glycolipid biosynthesis) in Prosthecobacter gellanilyticus.
